Polyunsaturated fatty acid biosynthesis in Bagarius yarrelli

Class: Lipid metabolism. Proteins placed by automatic annotation (unreviewed entries).

Other members. Genes: Baya_0354 (A0A556TI03), Baya_0355 (A0A556TI07)
